Protoporphyrin-IX biosynthesis in Vibrio mytili

Class: Porphyrin-containing compound metabolism. Proteins placed by automatic annotation (unreviewed entries).

Sub-pathway: 5-aminolevulinate from L-glutamyl-tRNA(Glu)
Step 1 of 2: glutamyl-tRNA reductase (EC 1.2.1.70). Genes: hemA (SU60_14635, A0A0C3DFU8)
  (S)-4-amino-5-oxopentanoate + tRNA(Glu) + NADP(+) = L-glutamyl-tRNA(Glu) + NADPH + H(+) [RHEA:12344]
Step 2 of 2: glutamate-1-semialdehyde 2,1-aminomutase (EC 5.4.3.8). Genes: hemL (SU60_11260, A0A0C3E8N8)
  (S)-4-amino-5-oxopentanoate = 5-aminolevulinate [RHEA:14265]

Sub-pathway: coproporphyrinogen-III from 5-aminolevulinate
Step 1 of 4: porphobilinogen synthase (EC 4.2.1.24). Genes: SU60_12215 (A0A0C3E8G2)
  2 5-aminolevulinate = porphobilinogen + 2 H2O + H(+) [RHEA:24064]
Step 2 of 4: hydroxymethylbilane synthase (EC 2.5.1.61). Genes: hemC (SU60_09150, A0A0C3DIC4)
  4 porphobilinogen + H2O = hydroxymethylbilane + 4 NH4(+) [RHEA:13185]
Step 3 of 4: uroporphyrinogen-III synthase (EC 4.2.1.75). Genes: SU60_09145 (A0A0C3E9S4)
  hydroxymethylbilane = uroporphyrinogen III + H2O [RHEA:18965]
Step 4 of 4: uroporphyrinogen decarboxylase (EC 4.1.1.37). Genes: hemE (SU60_11975, A0A0C3HRC4)
  uroporphyrinogen III + 4 H(+) = coproporphyrinogen III + 4 CO2 [RHEA:19865]

Sub-pathway: protoporphyrinogen-IX from coproporphyrinogen-III (AdoMet route)
Step 1 of 1: coproporphyrinogen dehydrogenase (EC 1.3.98.3). Genes: SU60_12270 (A0A0C3I6M6)
  coproporphyrinogen III + 2 S-adenosyl-L-methionine = protoporphyrinogen IX + 2 5'-deoxyadenosine + 2 L-methionine + 2 CO2 [RHEA:15425]

Sub-pathway: protoporphyrinogen-IX from coproporphyrinogen-III (O2 route)
Step 1 of 1: coproporphyrinogen oxidase (EC 1.3.3.3). Genes: hemF (SU60_20565, A0A0C3I2E8)
  coproporphyrinogen III + O2 + 2 H(+) = protoporphyrinogen IX + 2 CO2 + 2 H2O [RHEA:18257]

Sub-pathway: protoporphyrin-IX from protoporphyrinogen-IX
Step 1 of 1: protoporphyrinogen IX dehydrogenase (quinone) (EC 1.3.5.3). Genes: hemG (SU60_00255, A0A0C3ICL4)
  protoporphyrinogen IX + 3 a ubiquinone = protoporphyrin IX + 3 a ubiquinol [RHEA:63936]
  protoporphyrinogen IX + 3 a quinone = protoporphyrin IX + 3 a quinol [RHEA:65032]
  protoporphyrinogen IX + 3 a menaquinone = protoporphyrin IX + 3 a menaquinol [RHEA:27409]
